3-deoxy-D-manno-octulosonate biosynthesis in Bacteroides acidifaciens

Class: Carbohydrate biosynthesis. Proteins placed by automatic annotation (unreviewed entries).

Sub-pathway: 3-deoxy-D-manno-octulosonate from D-ribulose 5-phosphate
Step 2 of 3: 3-deoxy-8-phosphooctulonate synthase (EC 2.5.1.55). Genes: E5356_13715 (A0A3L8ABL1)
  D-arabinose 5-phosphate + phosphoenolpyruvate + H2O = 3-deoxy-alpha-D-manno-2-octulosonate-8-phosphate + phosphate [RHEA:14053]
